Organism: Siphonobacter curvatus. Proteins placed by automatic annotation (unreviewed entries).

Sub-pathway: GMP from XMP (L-Gln route)
Step 1 of 1: GMP synthase (glutamine-hydrolyzing) (EC 6.3.5.2). Genes: guaA (C5O19_14175, A0A2S7ISL7)
  XMP + L-glutamine + ATP + H2O = GMP + L-glutamate + AMP + diphosphate + 2 H(+) [RHEA:11680]

Pathway: GMP biosynthesis (purine metabolism) in Siphonobacter curvatus.
